Organism: Sphaceloma murrayae. Proteins placed by automatic annotation (unreviewed entries).

Member: tRNA (guanine(46)-N(7))-methyltransferase (EC 2.1.1.33). Genes: TRM8 (CAC42_7729, A0A2K1QXI4)
  guanosine(46) in tRNA + S-adenosyl-L-methionine = N(7)-methylguanosine(46) in tRNA + S-adenosyl-L-homocysteine [RHEA:42708]
Other members. Genes: CAC42_5631 (A0A2K1QYQ0)

Pathway: N(7)-methylguanine-tRNA biosynthesis (trna modification) in Sphaceloma murrayae.
